Cell cycle - Caulobacter - Sphingomonas sanguinis
KEGG pathway ssag04112
Organism: Sphingomonas sanguinis (Prokaryotes > Bacteria > Alphaproteobacteria > Sphingomonas)
The steps and any description are KEGG's general ones. This genome's genes are matched to them by orthology.
Class: Cellular Processes > Cell growth and death

## Interactions and regulation (reference wiring, genes placed by orthology)
* dnaA induces expression of KV697_16460 [dnaB].
* lon inhibits KV697_10305 [ccrM].
* The complex of clpP + clpX inhibits KV697_06265 [ctrA].
* The complex of clpP + clpX inhibits KV697_10000 [cpdR].
* KV697_06265 [ctrA] induces expression of KV697_13270 [divK], KV697_05670 [ftsQ], ftsZ, ftsA, KV697_05695 [ftsW], murG, KV697_10305 [ccrM] and KV697_02995 [flp]/KV697_03000 [flp].
* KV697_13270 [divK] inhibits KV697_02790 [cckA].
* KV697_02790 [cckA] activates KV697_04910 [chpT] by phosphorylation.
* KV697_04910 [chpT] activates KV697_06265 [ctrA] by phosphorylation.
* KV697_04910 [chpT] inhibits KV697_10000 [cpdR] by phosphorylation.

## Genes
* lon (KV697_05285): endopeptidase La [K01338; EC 3.4.21.53]
* clpP (KV697_05315): ATP-dependent Clp endopeptidase proteolytic subunit ClpP [K01358; EC 3.4.21.92]
* dnaA (KV697_18020): chromosomal replication initiator protein DnaA [K02313]
* KV697_16460: replicative DNA helicase [K02314; EC 5.6.2.3]
* murG (KV697_05690): undecaprenyldiphospho-muramoylpentapeptide beta-N-acetylglucosaminyltransferase [K02563; EC 2.4.1.227]
* KV697_02995: Flp family type IVb pilin [K02651]
* KV697_03000: Flp family type IVb pilin [K02651]
* ftsZ (KV697_05660): cell division protein FtsZ [K03531]
* clpX (KV697_05310): ATP-dependent Clp protease ATP-binding subunit ClpX [K03544]
* KV697_05695: putative lipid II flippase FtsW [K03588; EC 2.4.99.28]
* KV697_05670: FtsQ-type POTRA domain-containing protein [K03589]
* ftsA (KV697_05665): cell division protein FtsA [K03590]
* KV697_13270: response regulator [K11443]
* rseP (KV697_19190): RIP metalloprotease RseP [K11749; EC 3.4.24.-]
* KV697_10305: site-specific DNA-methyltransferase [K13581; EC 2.1.1.72]
* KV697_06265: response regulator transcription factor [K13584]
* KV697_02790: response regulator [K13587; EC 2.7.13.3]
* KV697_04910: histidine phosphotransferase [K13588]
* KV697_10000: response regulator [K13589]
